Pathway: Glycolysis / Gluconeogenesis - Rhizobium phaseoli
KEGG pathway rpha00010
Organism: Rhizobium phaseoli (Prokaryotes > Bacteria > Alphaproteobacteria > Rhizobium)
Genes are placed on KEGG's reference pathway by orthology. The organism may not use every step.
Class: Metabolism > Carbohydrate metabolism

Glycolysis is the process of converting glucose into pyruvate and generating small amounts of ATP (energy) and NADH (reducing power). It is a central pathway that produces important precursor metabolites: six-carbon compounds of glucose-6P and fructose-6P and three-carbon compounds of glycerone-P, glyceraldehyde-3P, glycerate-3P, phosphoenolpyruvate, and pyruvate. Acetyl-CoA, another important precursor metabolite, is produced by oxidative decarboxylation of pyruvate. When the enzyme genes of this pathway are examined in completely sequenced genomes, the reaction steps of three-carbon compounds from glycerone-P to pyruvate form a conserved core module, which is found in almost all organisms and which sometimes contains operon structures in bacterial genomes. Gluconeogenesis is a synthesis pathway of glucose from noncarbohydrate precursors. It is essentially a reversal of glycolysis with minor variations of alternative paths.

## Glycolysis, core module involving three-carbon compounds (module M00002, complete in this genome)
1) Glycerone phosphate <=> D-Glyceraldehyde 3-phosphate. D-Glyceraldehyde 3-phosphate <=> Glycerone phosphate (R01015, EC 5.3.1.1). Catalysed by triosephosphate isomerase (TIM): tpiA-1 (AMC79_CH02323).
2) D-Glyceraldehyde 3-phosphate <=> 3-Phospho-D-glyceroyl phosphate. D-Glyceraldehyde 3-phosphate + Orthophosphate + NAD+ <=> 3-Phospho-D-glyceroyl phosphate + NADH + H+ (R01061, EC 1.2.1.12). Catalysed by glyceraldehyde 3-phosphate dehydrogenase (phosphorylating): gap (AMC79_CH03663).
3) 3-Phospho-D-glyceroyl phosphate <=> 3-Phospho-D-glycerate. ATP + 3-Phospho-D-glycerate <=> ADP + 3-Phospho-D-glyceroyl phosphate (R01512, EC 2.7.2.3). Catalysed by phosphoglycerate kinase: pgk (AMC79_CH03667).
4) 3-Phospho-D-glycerate <=> 2-Phospho-D-glycerate. 2-Phospho-D-glycerate <=> 3-Phospho-D-glycerate (R01518, EC 5.4.2.11). Catalysed by 2,3-bisphosphoglycerate-dependent phosphoglycerate mutase: gpmA-2 (AMC79_PC00135), gpmA-1 (AMC79_CH00218), AMC79_CH02482.
5) 2-Phospho-D-glycerate <=> Phosphoenolpyruvate. 2-Phospho-D-glycerate <=> Phosphoenolpyruvate + H2O (R00658, EC 4.2.1.11). Catalysed by enolase 1/2/3: eno (AMC79_CH02112).
6) Phosphoenolpyruvate => Pyruvate. ATP + Pyruvate <=> ADP + Phosphoenolpyruvate (R00200, EC 2.7.1.40). Catalysed by pyruvate kinase: AMC79_CH03717.

## Pyruvate oxidation, pyruvate => acetyl-CoA (module M00307, complete in this genome)
1) Pyruvate + Thiamin diphosphate => 2-(alpha-Hydroxyethyl)thiamine diphosphate. Pyruvate + Thiamin diphosphate <=> 2-(alpha-Hydroxyethyl)thiamine diphosphate + CO2 (R00014, EC 1.2.4.1). Catalysed by pyruvate dehydrogenase E1 component subunit alpha: pdhA (AMC79_CH02114); pyruvate dehydrogenase E1 component subunit beta: pdhB (AMC79_CH02115).
2) 2-(alpha-Hydroxyethyl)thiamine diphosphate + Enzyme N6-(lipoyl)lysine <=> [Dihydrolipoyllysine-residue acetyltransferase] S-acetyldihydrolipoyllysine + Thiamin diphosphate (R03270, EC 1.2.4.1). Catalysed by pyruvate dehydrogenase E1 component subunit alpha: pdhA; pyruvate dehydrogenase E1 component subunit beta: pdhB.
3) [Dihydrolipoyllysine-residue acetyltransferase] S-acetyldihydrolipoyllysine <=> Acetyl-CoA + Enzyme N6-(dihydrolipoyl)lysine. Acetyl-CoA + Enzyme N6-(dihydrolipoyl)lysine <=> CoA + [Dihydrolipoyllysine-residue acetyltransferase] S-acetyldihydrolipoyllysine (R02569, EC 2.3.1.12). Catalysed by pyruvate dehydrogenase E2 component (dihydrolipoyllysine-residue acetyltransferase): pdhC (AMC79_CH02116).
* Alternative to steps 1-3: Pyruvate => Acetyl-CoA. Pyruvate + CoA + NAD+ <=> Acetyl-CoA + CO2 + NADH + H+ (R00209, EC 1.2.1.104). Catalysed by pyruvate dehydrogenase E1 component subunit alpha: pdhA; pyruvate dehydrogenase E1 component subunit beta: pdhB; dihydrolipoyl dehydrogenase: AMC79_CH04097, lpdV (AMC79_PA00098), lpdA (AMC79_CH02119); pyruvate dehydrogenase E2 component (dihydrolipoyllysine-residue acetyltransferase): pdhC.
4) Enzyme N6-(dihydrolipoyl)lysine <=> Enzyme N6-(lipoyl)lysine. Enzyme N6-(dihydrolipoyl)lysine + NAD+ <=> Enzyme N6-(lipoyl)lysine + NADH + H+ (R07618, EC 1.8.1.4). Catalysed by dihydrolipoyl dehydrogenase: AMC79_CH04097, lpdV, lpdA.

## Glycolysis (Embden-Meyerhof pathway), glucose => pyruvate (module M00001, partly present)
1) alpha-D-Glucose => alpha-D-Glucose 6-phosphate. ATP + alpha-D-Glucose <=> ADP + alpha-D-Glucose 6-phosphate (R01786, EC 2.7.1.2). Catalysed by glucokinase: glk (AMC79_CH00221).
2) alpha-D-Glucose 6-phosphate <=> D-Fructose 6-phosphate (R13199, EC 5.3.1.9). Catalysed by glucose-6-phosphate isomerase: pgi (AMC79_CH00516).
3) D-Fructose 6-phosphate => D-Fructose 1,6-bisphosphate. Reaction R00756 or R05805. No gene is listed for this step.
4) D-Fructose 1,6-bisphosphate <=> Glycerone phosphate + D-Glyceraldehyde 3-phosphate (R01068, EC 4.1.2.13). Catalysed by fructose-bisphosphate aldolase, class I: AMC79_CH03668.
5) Glycerone phosphate <=> D-Glyceraldehyde 3-phosphate. Reaction R01015 (tpiA-1), as in step 1 of module M00002.
6) D-Glyceraldehyde 3-phosphate <=> 3-Phospho-D-glyceroyl phosphate. Reaction R01061 (gap), as in step 2 of module M00002.
7) 3-Phospho-D-glyceroyl phosphate <=> 3-Phospho-D-glycerate. Reaction R01512 (pgk), as in step 3 of module M00002.
8) 3-Phospho-D-glycerate <=> 2-Phospho-D-glycerate. Reaction R01518 (gpmA-2, gpmA-1, AMC79_CH02482), as in step 4 of module M00002.
9) 2-Phospho-D-glycerate <=> Phosphoenolpyruvate. Reaction R00658 (eno), as in step 5 of module M00002.
10) Phosphoenolpyruvate => Pyruvate. Reaction R00200 (AMC79_CH03717), as in step 6 of module M00002.

## Further reactions
* Oxaloacetate => Phosphoenolpyruvate. ATP + Oxaloacetate <=> ADP + Phosphoenolpyruvate + CO2 (R00341, EC 4.1.1.49). Catalysed by phosphoenolpyruvate carboxykinase (ATP): pckA (AMC79_CH00039).
* alpha-D-Glucose <=> beta-D-Glucose (R01602, EC 5.1.3.3). Catalysed by aldose 1-epimerase: AMC79_CH03896, galM (AMC79_CH04255).
* beta-D-Glucose => beta-D-Glucose 6-phosphate. ATP + beta-D-Glucose <=> ADP + beta-D-Glucose 6-phosphate (R01600, EC 2.7.1.2). Catalysed by glucokinase: glk.
* alpha-D-Glucose 6-phosphate <=> beta-D-Glucose 6-phosphate (R02739, EC 5.3.1.9). Catalysed by glucose-6-phosphate isomerase: pgi.
* alpha-D-Glucose 6-phosphate <=> beta-D-Fructose 6-phosphate (R02740, EC 5.3.1.9). Catalysed by glucose-6-phosphate isomerase: pgi.
* D-Fructose 6-phosphate <=> D-Fructose 1,6-bisphosphate. Diphosphate + D-Fructose 6-phosphate <=> Orthophosphate + D-Fructose 1,6-bisphosphate (R00764, EC 2.7.1.90). Catalysed by diphosphate-dependent phosphofructokinase: AMC79_CH03026.
* Pyruvate <=> Phosphoenolpyruvate. ATP + Pyruvate + Orthophosphate <=> AMP + Phosphoenolpyruvate + Diphosphate (R00206, EC 2.7.9.1). Catalysed by pyruvate, orthophosphate dikinase: ppdK (AMC79_CH01047).
* Acetate => Acetyl-CoA. ATP + Acetate + CoA <=> AMP + Diphosphate + Acetyl-CoA (R00235, EC 6.2.1.1). Catalysed by acetyl-CoA synthetase: AMC79_CH03975, acsA (AMC79_CH04335).
* Acetaldehyde <=> Acetate. Acetaldehyde + NAD+ + H2O <=> Acetate + NADH + H+ (R00710, EC 1.2.1.3). Catalysed by aldehyde dehydrogenase (NAD+): AMC79_PD00574.
* Acetaldehyde <=> Acetate. Acetaldehyde + NADP+ + H2O <=> Acetate + NADPH + H+ (R00711, EC 1.2.1.-). Catalysed by aldehyde dehydrogenase: AMC79_CH03928.
* Ethanol <=> Acetaldehyde. Ethanol + NADP+ <=> Acetaldehyde + NADPH + H+ (R00746, EC 1.1.1.2). Catalysed by alcohol dehydrogenase (NADP+): adhC (AMC79_CH02911).
* Ethanol <=> Acetaldehyde. Ethanol + NAD+ <=> Acetaldehyde + NADH + H+ (R00754, EC 1.1.1.1). Catalysed by S-(hydroxymethyl)glutathione dehydrogenase / alcohol dehydrogenase: adhI-1 (AMC79_CH02366), adhI-2 (AMC79_PD00609); alcohol dehydrogenase, propanol-preferring: AMC79_PC00036, adhA (AMC79_PA00205).
* D-Glucose 1-phosphate <=> alpha-D-Glucose 6-phosphate (R00959, EC 5.4.2.2). Catalysed by phosphoglucomutase: pgm (AMC79_CH03778).

## Modules complete in this genome
* Glycolysis, core module involving three-carbon compounds (M00002)
* Pyruvate oxidation, pyruvate => acetyl-CoA (M00307)
